A KEGG organism pathway
Organism: Nitrospirillum viridazoti (Prokaryotes > Bacteria > Alphaproteobacteria > Nitrospirillum)
Genes are placed on KEGG's reference pathway by orthology. The organism may not use every step.

## Reaction sequence 1
(1) Ammonia => L-Glutamine. ATP + L-Glutamate + Ammonia <=> ADP + Orthophosphate + L-Glutamine (R00253, EC 6.3.1.2). Catalysed by glutamine synthetase: Y958_08740, glnA (Y958_20400), Y958_23890.
(2) L-Glutamine => Carbamoyl phosphate. 2 ATP + L-Glutamine + HCO3- + H2O <=> 2 ADP + Orthophosphate + L-Glutamate + Carbamoyl phosphate (R00575, EC 6.3.5.5). Catalysed by carbamoyl-phosphate synthase large subunit: Y958_10450; carbamoyl-phosphate synthase small subunit: Y958_10435.
(3) Carbamoyl phosphate => L-Citrulline. Carbamoyl phosphate + L-Ornithine <=> Orthophosphate + L-Citrulline (R01398, EC 2.1.3.3). Catalysed by ornithine carbamoyltransferase: argF (Y958_12640).
(4) L-Citrulline => N-(L-Arginino)succinate. ATP + L-Citrulline + L-Aspartate <=> AMP + Diphosphate + N-(L-Arginino)succinate (R01954, EC 6.3.4.5). Catalysed by argininosuccinate synthase: Y958_01040.
(5) N-(L-Arginino)succinate => L-Arginine. N-(L-Arginino)succinate <=> Fumarate + L-Arginine (R01086, EC 4.3.2.1). Catalysed by argininosuccinate lyase: argH (Y958_02390).
(6) L-Arginine => CO2 + Ammonia. L-Arginine + 2 H2O <=> L-Ornithine + CO2 + 2 Ammonia (R13308, EC 3.5.3.27). Catalysed by arginine dihydrolase: Y958_03055.

## Reaction sequence 2
(1) L-Glutamate => N-Acetyl-L-glutamate. Acetyl-CoA + L-Glutamate <=> CoA + N-Acetyl-L-glutamate (R00259, EC 2.3.1.1). Catalysed by glutamate N-acetyltransferase / amino-acid N-acetyltransferase: Y958_12255; N-acetylglutamate synthase: Y958_10905.
(2) N-Acetyl-L-glutamate => N-Acetyl-L-glutamate 5-phosphate. ATP + N-Acetyl-L-glutamate <=> ADP + N-Acetyl-L-glutamate 5-phosphate (R02649, EC 2.7.2.8). Catalysed by acetylglutamate kinase: argB (Y958_01910).
(3) N-Acetyl-L-glutamate 5-phosphate => N-Acetyl-L-glutamate 5-semialdehyde. N-Acetyl-L-glutamate 5-semialdehyde + Orthophosphate + NADP+ <=> N-Acetyl-L-glutamate 5-phosphate + NADPH + H+ (R03443, EC 1.2.1.38). Catalysed by N-acetyl-gamma-glutamyl-phosphate reductase: Y958_08835.
(4) N-Acetyl-L-glutamate 5-semialdehyde => N-Acetylornithine. N-Acetylornithine + 2-Oxoglutarate <=> N-Acetyl-L-glutamate 5-semialdehyde + L-Glutamate (R02283, EC 2.6.1.11). Catalysed by acetylornithine/N-succinyldiaminopimelate aminotransferase: Y958_12645.
(5) N-Acetylornithine <=> L-Ornithine. N-Acetylornithine + L-Glutamate <=> L-Ornithine + N-Acetyl-L-glutamate (R02282, EC 2.3.1.35). Catalysed by glutamate N-acetyltransferase / amino-acid N-acetyltransferase: Y958_12255.

## Further reactions
* L-Glutamate <=> Ammonia. L-Glutamate + NAD+ + H2O <=> 2-Oxoglutarate + Ammonia + NADH + H+ (R00243, EC 1.4.1.2). Catalysed by glutamate dehydrogenase: Y958_12990.
* L-Glutamine => Ammonia. L-Glutamine + H2O <=> L-Glutamate + Ammonia (R00256, EC 3.5.1.2, 6.3.5.5). Catalysed by glutaminase: Y958_08240, Y958_15415; carbamoyl-phosphate synthase large subunit: Y958_10450; carbamoyl-phosphate synthase small subunit: Y958_10435; phosphoribosylformylglycinamidine synthase subunit PurQ / glutaminase: Y958_06570.
* Urea => Ammonia + HCO3-. Urea + 2 H2O <=> HCO3- + 2 Ammonia (R13420, EC 3.5.1.5). Catalysed by urease subunit alpha: ureC (Y958_22440); urease subunit beta: Y958_22435; urease subunit gamma: Y958_22430.
* 2-Oxoglutarate => L-Glutamate. L-Aspartate + 2-Oxoglutarate <=> Oxaloacetate + L-Glutamate (R00355, EC 2.6.1.1). Catalysed by aspartate aminotransferase: Y958_02785.

## Compounds on the reference map, across all species
CO2; Ammonia; L-Glutamate; 2-Oxoglutarate; L-Aspartate; L-Arginine; L-Glutamine; L-Ornithine; Urea; Fumarate; Carbamoyl phosphate; HCO3-; L-Citrulline; N-Acetylornithine; N-Acetyl-L-glutamate; Urea-1-carboxylate; N-Acetyl-L-glutamate 5-semialdehyde; N-(L-Arginino)succinate; N-Acetyl-L-glutamate 5-phosphate; N-Acetyl-L-citrulline; LysW-L-glutamate; LysW-L-glutamyl 5-phosphate; LysW-L-glutamate 5-semialdehyde; LysW-L-ornithine

The pathway described above: Arginine biosynthesis - Nitrospirillum viridazoti
KEGG pathway nao00220
Class: Metabolism > Amino acid metabolism

## Modules complete in this genome
* Ornithine biosynthesis, glutamate => ornithine (M00028)
* Arginine biosynthesis, ornithine => arginine (M00844)
* Ornithine-ammonia cycle (M00978)

## Related pathways
* Citrate cycle (TCA cycle); Pyrimidine metabolism; Alanine, aspartate and glutamate metabolism; Arginine and proline metabolism; D-Amino acid metabolism; Nitrogen metabolism
